AMP biosynthesis via salvage pathway in Dichomitus squalens

Class: Purine metabolism. Proteins placed by automatic annotation (unreviewed entries).

Sub-pathway: AMP from adenine
Step 1 of 1: adenine phosphoribosyltransferase (EC 2.4.2.7). Genes: BD310DRAFT_446873 (A0A4Q9NLA2)
  AMP + diphosphate = 5-phospho-alpha-D-ribose 1-diphosphate + adenine [RHEA:16609]

Not placed at a step:
Other members. Genes: BD310DRAFT_906743 (A0A4Q9PUI1)
